Organism: Arabidopsis halleri
Source: AhalleriCyc enzyme list, placed on PMN pathways by enzyme name (computationally predicted pathway/genome database)

Reaction steps:
1. D-glucopyranose 6-phosphate <=> α-D-glucopyranose 1-phosphate (EC 5.4.2.2)
   enzyme: phosphoglucomutase, encoded by Ah6G19150, Ah2G21640, Ah2G21720, Ah1G27280, Ah8G16010
2. α-D-glucopyranose 1-phosphate + UTP + H+ <=> UDP-α-D-glucose + diphosphate (EC 2.7.7.64, 2.7.7.9)
   no enzyme is linked to this step in the database

Genes (5): Ah6G19150, Ah2G21640, Ah2G21720, Ah1G27280, Ah8G16010

Pathway name: UDP-α-D-glucose biosynthesis I

Identifier: PWY-7343
Synonyms: UDP-D-glucose biosynthesis
Pathway class: UDP-sugar Biosynthesis
Part of: sucrose biosynthesis I (from photosynthesis)
Evidence in the reference record: experimental

Summary (from the reference record of this pathway):
D-glucose is an extremely abundant monosaccharide that is used as an energy source in most organisms, from bacteria to humans. In humans D-glucose is the key source of energy, through aerobic respiration, but other organisms can also metabolize glucose by anaerobic respiration and fermentation. D-Glucose is also used as a precursor for the synthesis of several important substances, such as cellulose and chitin. Many organisms store glucose as an energy and carbon reserve in the form of polymers such as starch and glycogen. In addition, D-glucose is often added onto certain proteins and lipids through glycosylation, which is often critical for their functioning. The form of D-glucose used in biosynthesis is the activated sugar-nucleotide form, and usually the UDP-derived form UDP-α-D-glucose. This common activated form of glucose participates in a variety of enzymatic reactions in the cell, including the synthesis of many polysaccharaides (such as glycogen, starch, laminarin and cellulose), disaccharides (such as sucrose and α,α-trehalose) and a very large number of β-glucosides. It is also the starting molecule for the synthesis of many modified sugars that participate in the synthesis of surface polysaccharides such as the O-antigens of Gram-negative bacteria and the S-layer of Gram-positive bacteria (see superpathway of UDP-glucose-derived O-antigen building blocks biosynthesis). UDP-α-D-glucose can be converted by the enzyme EC 5.1.3.2, UDP-glucose 4-epimerase into UDP-α-D-galactose, which is a precursor for many polysaccharides on its own. It has been suggested that UDP-D-glucose can also act as an extracellular signaling molecule [PMID 12695547].
